Path2Models BMID000000140528: Tyrosine metabolism
Organism: Drosophila erecta
24 reactions and 17 genes.
The model assigns no subsystems; reactions are grouped by the KEGG pathway of their KEGG reaction, so a group may be only a fragment of its pathway. Arrows are two-way because the pipeline did not curate directions.

1. L-tyrosine:2-oxoglutarate aminotransferase (MNXR32524_i), EC 2.6.1.1, 2.6.1.5, 2.6.1.57, 2.6.1.9
   2-oxoglutarate + L-tyrosine zwitterion <=> 3-(4-hydroxyphenyl)pyruvate + L-glutamate  (intracellular)
   Genes: Tat [Dere_GG17840] or Got1 [Dere_GG20572] or Got2 [Dere_GG24563]

2. 4-Hydroxyphenylpyruvate:oxygen oxidoreductase (hydroxylating,decarboxylating) (MNXR120_i), EC 1.13.11.27
   CO(2) + homogentisate <=> 3-(4-hydroxyphenyl)pyruvate + dioxygen  (intracellular)
   Genes: LOC6546071 [Dere_GG13309]

3. L-Tyrosine:oxygen oxidoreductase (deaminating) (MNXR14134_i), EC 1.4.3.2
   H(+) + H2O + dioxygen + L-tyrosine zwitterion <=> H(+) + NH4(+) + 3-(4-hydroxyphenyl)pyruvate + hydrogen peroxide  (intracellular)
   Genes: Tat [Dere_GG17840] or Got1 [Dere_GG20572] or Got2 [Dere_GG24563]

4. L-tyrosine:pyruvate aminotransferase (MNXR18726_i), EC 2.6.1.58
   pyruvate + L-tyrosine zwitterion <=> 3-(4-hydroxyphenyl)pyruvate + L-alanine zwitterion  (intracellular)
   Genes: Tat [Dere_GG17840] or Got1 [Dere_GG20572] or Got2 [Dere_GG24563]

5. L-Normetanephrine:oxygen oxidoreductase (deaminating) (copper-containing) (MNXR55694_i), EC 1.4.3.4
   H2O + dioxygen + L-Normetanephrine <=> NH4(+) + 3-methoxy-4-hydroxyphenylglycolaldehyde + hydrogen peroxide  (intracellular)
   Genes: shps [Dere_GG11273]

6. L-Metanephrine:oxygen oxidoreductase (deaminating) (flavin-containing) (MNXR56292_i), EC 1.4.3.4
   H(+) + H2O + dioxygen + Metanephrine <=> H(+) + 3-methoxy-4-hydroxyphenylglycolaldehyde + hydrogen peroxide + methylammonium  (intracellular)
   Genes: shps [Dere_GG11273]

7. 4-[(1R)-1-Hydroxy-2-(methylamino)ethyl]-1,2-benzenediol:oxygen oxidoreductase(deaminating)(flavin-containing) (MNXR54917_i), EC 1.4.3.4
   H2O + R-adrenaline + dioxygen <=> 3,4-dihydroxymandelaldehyde + hydrogen peroxide + methylammonium  (intracellular)
   Genes: shps [Dere_GG11273]

8. 4-[(1R)-2-Amino-1-hydroxyethyl]-1,2-benzenediol:oxygen oxidoreductase(deaminating)(flavin-containing) (MNXR54918_i), EC 1.4.3.4
   H(+) + H2O + dioxygen + noradrenaline <=> H(+) + NH4(+) + 3,4-dihydroxymandelaldehyde + hydrogen peroxide  (intracellular)
   Genes: shps [Dere_GG11273]

9. 3,4-dihydroxyphenylethyleneglycol:NAD+ oxidoreductase (MNXR111_i), EC 1.1.1.1
   3,4-dihydroxyphenylethyleneglycol + NAD(+) <=> H(+) + NADH(2-) + 3,4-dihydroxymandelaldehyde  (intracellular)
   Genes: Fdh [Dere_GG17256] or LOC6540581 [Dere_GG25120]

10. 4-(2-Aminoethyl)-1,2-benzenediol:oxygen oxidoreductase(deaminating)(flavin-containing) (MNXR222_i), EC 1.4.3.21, 1.4.3.4, 1.4.3.6, 1.4.9.2
   H2O + dopamine + dioxygen <=> 3,4-dihydroxyphenylacetaldehyde + NH4(+) + hydrogen peroxide  (intracellular)
   Genes: shps [Dere_GG11273]

11. 3-Methoxytyramine:oxygen oxidoreductase (deaminating) (copper-containing) (MNXR179_i), EC 1.4.3.4
   H2O + 3-methoxytyramine + dioxygen <=> NH4(+) + hydrogen peroxide + (4-hydroxy-3-methoxyphenyl)acetaldehyde  (intracellular)
   Genes: shps [Dere_GG11273]

12. Tyramine:oxygen oxidoreductase(deaminating)(flavin-containing) (MNXR5174_i), EC 1.4.3.21, 1.4.3.22, 1.4.3.4, 1.4.3.6, 1.4.9.2
   H2O + dioxygen + tyramine <=> NH4(+) + hydrogen peroxide + (4-hydroxyphenyl)acetaldehyde  (intracellular)
   Genes: shps [Dere_GG11273]

13. 3,4-dihydroxyphenetylamine,ascorbate:oxygen oxidoreductase (beta-hydroxylating) (MNXR55293_i), EC 1.14.17.1
   H(+) + H2O + L-dehydroascorbate + noradrenaline <=> ascorbate + dopamine + dioxygen  (intracellular)
   Genes: Tbh [Dere_GG19681]

14. 3,4-Dihydroxy-L-phenylalanine carboxy-lyase (MNXR159_i), EC 4.1.1.25, 4.1.1.28
   H(+) + L-dopa zwitterion <=> CO(2) + dopamine  (intracellular)
   Genes: LOC6549499 [Dere_GG21650]

15. L-tyrosine carboxy-lyase (tyramine-forming) (MNXR5171_i), EC 4.1.1.25, 4.1.1.28
   H(+) + L-tyrosine zwitterion <=> CO(2) + tyramine  (intracellular)
   Genes: LOC6549499 [Dere_GG21650]

16. Homogentisate:oxygen 1,2-oxidoreductase (decyclizing) (MNXR2959_i), EC 1.13.11.5
   H(+) + 4-maleylacetoacetate <=> homogentisate + dioxygen  (intracellular)
   Genes: hgo [Dere_GG23710]

17. 5,6-dihydroxyindole:oxygen oxidoreductase (MNXR59729_i), EC 1.14.18.1
   2 H2O + 2 indole-5,6-quinone <=> 2 5,6-dihydroxyindole + dioxygen  (intracellular)
   Genes: LOC6547312 [Dere_GG22822]

18. L-Tyrosine,L-dopa:oxygen oxidoreductase (MNXR5622_i), EC 1.10.3.1, 1.14.18.1
   L-dopa zwitterion + dioxygen + L-tyrosine zwitterion <=> L-dopaquinone zwitterion + H2O + L-dopa zwitterion  (intracellular)
   Genes: LOC6547312 [Dere_GG22822]

19. L-Tyrosine,tetrahydrobiopterin:oxygen oxidoreductase (3-hydroxylating) (MNXR5581_i), EC 1.14.16.2
   5,6,7,8-tetrahydrobiopterin + dioxygen + L-tyrosine zwitterion <=> H2O + D-erythro-7,8-dihydrobiopterin + L-dopa zwitterion  (intracellular)
   Genes: ple [Dere_GG15029] or LOC6547312 [Dere_GG22822]

20. 1,2-Benzenediol:oxygen oxidoreductase (MNXR55970_i), EC 1.10.3.1, 1.14.18.1
   dioxygen + 2 L-tyrosine zwitterion <=> 2 L-dopa zwitterion  (intracellular)
   Genes: LOC6547312 [Dere_GG22822] or ple [Dere_GG15029]

21. 3-fumarylpyruvate fumarylhydrolase (MNXR14732_i), EC 3.7.1.-, 3.7.1.20, 3.7.1.5
   H2O + 3-fumarylpyruvate <=> H(+) + pyruvate + fumarate(2-)  (intracellular)
   Genes: LOC6553493 [Dere_GG24388]

22. 4-fumarylacetoacetate fumarylhydrolase (MNXR2339_i), EC 3.7.1.2
   H2O + 4-fumarylacetoacetate(2-) <=> H(+) + acetoacetate + fumarate(2-)  (intracellular)
   Genes: Faa [Dere_GG14224]

23. 4-Maleylacetoacetate cis-trans-isomerase (MNXR3379_i), EC 5.2.1.2
   4-maleylacetoacetate <=> 4-fumarylacetoacetate(2-)  (intracellular)
   Genes: GstZ2 [Dere_GG17371] or GstZ1 [Dere_GG17372]

24. R03943 (MNXR41372_i), EC 2.1.1.-
   H(+) + S-adenosyl-L-homocysteine + Hordenine <=> S-adenosyl-L-methionine + N-methyltyraminium  (intracellular)
   Genes: HemK1 [Dere_GG23621]